Organism: Prochlorococcus marinus str. MIT 9211. Proteins placed by automatic annotation (unreviewed entries).

Sub-pathway: (S)-tetrahydrodipicolinate from L-aspartate
Step 1 of 4: aspartate kinase (EC 2.7.2.4). Genes: lysC (P9211_17741, A9BD92)
  L-aspartate + ATP = 4-phospho-L-aspartate + ADP [RHEA:23776]
Step 2 of 4: aspartate-semialdehyde dehydrogenase (EC 1.2.1.11). Genes: asd (P9211_17801, A9BD98)
  L-aspartate 4-semialdehyde + phosphate + NADP(+) = 4-phospho-L-aspartate + NADPH + H(+) [RHEA:24284]
Step 4 of 4: 4-hydroxy-tetrahydrodipicolinate reductase (EC 1.17.1.8). Genes: dapB (P9211_09351, A9BAK4)
  (S)-2,3,4,5-tetrahydrodipicolinate + NAD(+) + H2O = (2S,4S)-4-hydroxy-2,3,4,5-tetrahydrodipicolinate + NADH + H(+) [RHEA:35323]
  (S)-2,3,4,5-tetrahydrodipicolinate + NADP(+) + H2O = (2S,4S)-4-hydroxy-2,3,4,5-tetrahydrodipicolinate + NADPH + H(+) [RHEA:35331]

Sub-pathway: DL-2,6-diaminopimelate from LL-2,6-diaminopimelate
Step 1 of 1: diaminopimelate epimerase (EC 5.1.1.7). Genes: dapF (P9211_08761, A9BAE5)
  (2S,6S)-2,6-diaminopimelate = meso-2,6-diaminopimelate [RHEA:15393]

Sub-pathway: L-lysine from DL-2,6-diaminopimelate
Step 1 of 1: diaminopimelate decarboxylase (EC 4.1.1.20). Genes: lysA (P9211_10961, A9BB15)
  meso-2,6-diaminopimelate + H(+) = L-lysine + CO2 [RHEA:15101]

Pathway: L-lysine biosynthesis via DAP pathway (amino-acid biosynthesis) in Prochlorococcus marinus str. MIT 9211.
